Chlorophyll biosynthesis in Spirodela intermedia

Class: Porphyrin-containing compound metabolism. Proteins placed by automatic annotation (unreviewed entries).

Member: protochlorophyllide reductase (EC 1.3.1.33). Genes: SI8410_02002407 (A0A7I8K256), SI8410_07009761 (A0A7I8KNA0)
  chlorophyllide a + NADP(+) = protochlorophyllide a + NADPH + H(+) [RHEA:11132]
Member: magnesium chelatase (EC 6.6.1.1). Genes: SI8410_01000656 (A0A7I8JYL9), SI8410_09013249 (A0A7I8KY05)
  protoporphyrin IX + Mg(2+) + ATP + H2O = Mg-protoporphyrin IX + ADP + phosphate + 3 H(+) [RHEA:13961]
Member: glutamate-1-semialdehyde 2,1-aminomutase (EC 5.4.3.8). Genes: SI8410_05006972 (A0A7I8KEW2), SI8410_11015345 (A0A7I8L3Q7)
  (S)-4-amino-5-oxopentanoate = 5-aminolevulinate [RHEA:14265]
Member: magnesium-protoporphyrin IX monomethyl ester (oxidative) cyclase (EC 1.14.13.81). Genes: SI8410_01001154 (A0A7I8JZZ9)
  Mg-protoporphyrin IX 13-monomethyl ester + 3 NADPH + 3 O2 + 2 H(+) = 3,8-divinyl protochlorophyllide a + 3 NADP(+) + 5 H2O [RHEA:33235]
Member: 3,8-divinyl protochlorophyllide a 8-vinyl-reductase (NADPH) (EC 1.3.1.75). Genes: SI8410_06009124 (A0A7I8KKZ8)
  protochlorophyllide a + NADP(+) = 3,8-divinyl protochlorophyllide a + NADPH + H(+) [RHEA:48884]
Other members. Genes: SI7747_08010506 (A0A7I8J1V5)
